Coenzyme A biosynthesis in Durio zibethinus

Class: Cofactor biosynthesis. Proteins placed by automatic annotation (unreviewed entries).

Sub-pathway: CoA from (R)-pantothenate
Step 1 of 5: pantothenate kinase (EC 2.7.1.33). Genes: LOC111289848 (A0A6P5Y945)
  (R)-pantothenate + ATP = (R)-4'-phosphopantothenate + ADP + H(+) [RHEA:16373]
  (R)-4'-phosphopantetheine + H2O = (R)-pantetheine + phosphate [RHEA:68328]
  (R)-4'-phosphopantothenate + H2O = (R)-pantothenate + phosphate [RHEA:68332]
  (R)-4'-phosphopantetheine sulfonate + H2O = (R)-pantetheine sulfonate + phosphate [RHEA:68336]
Step 1 of 5: pantothenate kinase (EC 2.7.1.33). Genes: LOC111289848 (A0A6P5Y8Z1)
  (R)-pantothenate + ATP = (R)-4'-phosphopantothenate + ADP + H(+) [RHEA:16373]
  (R)-4'-phosphopantetheine + H2O = (R)-pantetheine + phosphate [RHEA:68328]
  (R)-4'-phosphopantetheine sulfonate + H2O = (R)-pantetheine sulfonate + phosphate [RHEA:68336]
Step 1 of 5: pantothenate kinase (EC 2.7.1.33). Genes: LOC111289848 (A0A6P5Y988)
  (R)-pantothenate + ATP = (R)-4'-phosphopantothenate + ADP + H(+) [RHEA:16373]
  (R)-4'-phosphopantetheine sulfonate + H2O = (R)-pantetheine sulfonate + phosphate [RHEA:68336]
  (R)-4'-phosphopantetheine + H2O = (R)-pantetheine + phosphate [RHEA:68328]
Step 1 of 5: pantothenate kinase (EC 2.7.1.33). Genes: LOC111289848 (A0A6P5Y8W7)
  (R)-pantothenate + ATP = (R)-4'-phosphopantothenate + ADP + H(+) [RHEA:16373]
  (R)-4'-phosphopantetheine sulfonate + H2O = (R)-pantetheine sulfonate + phosphate [RHEA:68336]
  (R)-4'-phosphopantothenate + H2O = (R)-pantothenate + phosphate [RHEA:68332]
  (R)-4'-phosphopantetheine + H2O = (R)-pantetheine + phosphate [RHEA:68328]
